Streptomyces pactum KLBMP 5084

Carbohydrate-active enzymes of this genome, by CAZy family (locus or protein name [GenBank protein]).
Taxonomy ID: 68249
Lineage: cellular organisms; Bacteria; Bacillati; Actinomycetota; Actinomycetes; Kitasatosporales; Streptomycetaceae; Streptomyces
Glycoside Hydrolases (GH) in 101 proteins; GlycosylTransferases (GT) in 57 proteins; Polysaccharide Lyases (PL) in 5 proteins; Carbohydrate Esterases (CE) in 10 proteins; Auxiliary Activitys (AA) in 5 proteins; Carbohydrate-Binding Modules (CBM) in 43 proteins

GH1 (4): BC342_10315 [AOW86882.1]; BC342_03180 [AOW85685.1]; BC342_11915 [AOW87142.1]; BC342_11940 [AOW87147.1]
GH2 (3): BC342_00320 [AOW85212.1]; BC342_02665 [AOW85600.1]; BC342_01355 [AOW85379.1]
GH2+CBMnc+GH2 (1): BC342_29230 [AOW89935.1]
GH3 (6): BC342_27355 [AOW89632.1]; BC342_23660 [AOW89020.1]; BC342_34470 [AOW90789.1]; BC342_03830 [AOW85791.1]; BC342_02995 [AOW85657.1]; BC342_11705 [AOW87107.1]
GH4 (3): BC342_33580 [AOW90640.1]; BC342_30090 [AOW91503.1]; BC342_11095 [AOW87020.1]
GH5 (1): BC342_33920 [AOW90699.1]
GH6 (1): BC342_12175 [AOW87180.1]
GH10 (1): BC342_15175 [AOW87668.1]
GH10+CBM13 (1): BC342_03805 [AOW85786.1]
GH11+CBM2 (1): BC342_09070 [AOW86680.1]
GH13 (5): BC342_31310 [AOW90261.1]; BC342_24630 [AOW89182.1]; BC342_02105 [AOW85508.1]; BC342_08765 [AOW86628.1]; BC342_17440 [AOW88024.1]
GH15 (1): BC342_06625 [AOW86258.1]
GH16 (1): BC342_01070 [AOW85336.1]
GH16+CBM13 (1): BC342_32540 [AOW90469.1]
GH16+CBM6 (1): BC342_30085 [AOW90064.1]
GH18 (3): BC342_26890 [AOW89557.1]; BC342_20505 [AOW88511.1]; BC342_04940 [AOW85974.1]
GH19 (1): BC342_33795 [AOW90679.1]
GH20 (2): BC342_22005 [AOW88758.1]; BC342_12735 [AOW87273.1]
GH23 (1): BC342_15565 [AOW87732.1]
GH25 (3): BC342_24710 [AOW89192.1]; BC342_33395 [AOW90611.1]; BC342_23880 [AOW89055.1]
GH26 (1): BC342_20690 [AOW88538.1]
GH31 (1): BC342_03160 [AOW85683.1]
GH33 (1): BC342_02930 [AOW85646.1]
GH35 (1): BC342_09820 [AOW86806.1]
GH36 (1): BC342_34265 [AOW90762.1]
GH38 (2): BC342_02660 [AOW90950.1]; BC342_31595 [AOW90309.1]
GH42 (1): BC342_01740 [AOW85446.1]
GH43 (2): BC342_01200 [AOW85355.1]; BC342_01380 [AOW85383.1]
GH43+CBM91 (1): BC342_07115 [AOW86342.1]
GH46 (2): BC342_33020 [AOW90552.1]; BC342_07815 [AOW86466.1]
GH51 (1): BC342_09825 [AOW86807.1]
GH55 (1): BC342_29780 [AOW90018.1]
GH64 (3): BC342_32845 [AOW90523.1]; BC342_01080 [AOW85338.1]; BC342_01065 [AOW85335.1]
GH65 (2): BC342_33270 [AOW90591.1]; BC342_32820 [AOW90519.1]
GH75 (1): BC342_02780 [AOW85623.1]
GH76 (2): BC342_34790 [AOW90838.1]; BC342_26825 [AOW89544.1]
GH92 (1): BC342_31540 [AOW90299.1]
GH92+CBM6+CBM6+CBM6 (1): BC342_28925 [AOW89885.1]
GH93+CBM13 (1): BC342_00795 [AOW90917.1]
GH114 (3): BC342_33605 [AOW90645.1]; BC342_30565 [AOW90140.1]; BC342_08540 [AOW86589.1]
GH125 (1): BC342_26790 [AOW89538.1]
GH154 (1): BC342_33080 [AOW90562.1]
GH158+CBM32 (1): BC342_29790 [AOW90020.1]
GH171 (1): BC342_06265 [AOW86196.1]
GH178 (1): BC342_09345 [AOW86727.1]
GH184 (1): BC342_23115 [AOW88932.1]
GHnc (9): BC342_21810 [AOW88721.1]; BC342_23305 [AOW88966.1]; BC342_27235 [AOW91431.1]; BC342_20715 [AOW88543.1]; BC342_22715 [AOW88868.1]; BC342_07705 [AOW86448.1]; BC342_11485 [AOW87073.1]; BC342_01525 [AOW85408.1]; BC342_06780 [AOW86282.1]
GHnc+CBM50 (2): BC342_31515 [AOW90294.1]; BC342_13450 [AOW87383.1]
GT1 (4): BC342_29170 [AOW89924.1]; BC342_27745 [AOW89695.1]; BC342_00075 [AOW90902.1]; BC342_29110 (fragment) [AOW89914.1]
GT2 (18): BC342_06390 [AOW91019.1]; BC342_32140 [AOW90400.1]; BC342_28125 [AOW89757.1]; BC342_22090 [AOW88774.1]; BC342_28170 [AOW89760.1]; BC342_19115 [AOW88291.1]; BC342_20700 [AOW88540.1]; BC342_12920 [AOW87301.1]; BC342_16995 [AOW87952.1]; BC342_12910 [AOW87300.1]; BC342_17590 [AOW88050.1]; BC342_10785 [AOW86965.1]; BC342_10795 [AOW86967.1]; BC342_14810 [AOW87612.1]; BC342_10780 [AOW86964.1]; BC342_03850 [AOW85795.1]; BC342_16305 [AOW87835.1]; BC342_12165 [AOW87178.1]
GT4 (14): BC342_28145 [AOW89759.1]; BC342_32175 [AOW90406.1]; BC342_15270 [AOW91190.1]; BC342_32215 [AOW91538.1]; BC342_29995 [AOW91498.1]; BC342_31530 [AOW90297.1]; BC342_05410 [AOW91001.1]; BC342_08330 [AOW86552.1]; BC342_11470 [AOW87071.1]; BC342_04855 [AOW85960.1]; BC342_10610 [AOW86936.1]; BC342_06635 [AOW86260.1]; BC342_09355 [AOW86729.1]; BC342_04850 [AOW85959.1]
GT8 (1): BC342_22075 (fragment) [AOW88771.1]
GT9 (2): BC342_28160 (fragment) [AOW91453.1]; BC342_28135 [AOW91452.1]
GT20 (1): BC342_14715 [AOW87594.1]
GT28 (1): BC342_08095 [AOW86514.1]
GT35 (1): BC342_24640 [AOW91383.1]
GT39 (1): BC342_13710 [AOW87424.1]
GT51 (2): BC342_18435 [AOW88184.1]; BC342_16840 [AOW87927.1]
GT87 (1): BC342_09460 [AOW86743.1]
GT119 (4): BC342_08100 [AOW86515.1]; BC342_10840 [AOW86976.1]; BC342_17090 [AOW87968.1]; BC342_23950 [AOW89068.1]
GTnc (6): BC342_28140 [AOW89758.1]; BC342_30445 [AOW90118.1]; BC342_13165 [AOW87339.1]; BC342_06395 [AOW86220.1]; BC342_02725 [AOW85612.1]; BC342_12980 [AOW87311.1]
PL1 (2): BC342_12085 [AOW91125.1]; BC342_07105 [AOW86340.1]
PL7 (1): BC342_31390 [AOW90276.1]
PL8 (1): BC342_25060 [AOW91390.1]
PL12 (1): BC342_32190 [AOW90409.1]
CE4 (2): BC342_31655 [AOW90319.1]; BC342_17720 [AOW88071.1]
CE4+CBM2 (1): BC342_09065 [AOW86679.1]
CE4+GT2 (1): BC342_12820 [AOW87287.1]
CE7 (2): BC342_02935 [AOW85647.1]; BC342_02835 [AOW85629.1]
CE8 (1): BC342_07100 [AOW86339.1]
CE9 (1): BC342_14740 [AOW87598.1]
CE14 (2): BC342_29355 [AOW89955.1]; BC342_23075 [AOW88924.1]
AA10 (4): BC342_33130 [AOW90568.1]; BC342_33800 [AOW91564.1]; BC342_12145 [AOW87177.1]; BC342_06430 [AOW86225.1]
AA10+CBM2 (1): BC342_03870 [AOW85798.1]
CBM2 (1): BC342_27970 [AOW89732.1]
CBM2+GH18 (2): BC342_24345 [AOW89131.1]; BC342_11945 [AOW87148.1]
CBM2+GH6 (1): BC342_29585 [AOW89991.1]
CBM6 (1): BC342_29695 [AOW90006.1]
CBM12 (1): BC342_32375 [AOW90440.1]
CBM12+GH19 (1): BC342_02445 [AOW85568.1]
CBM13 (1): BC342_10010 [AOW91080.1]
CBM16+GH18 (1): BC342_25725 [AOW89359.1]
CBM32+CBM32 (1): BC342_31985 [AOW90373.1]
CBM32+CBM32+CBM32+GH87 (1): BC342_31335 [AOW90266.1]
CBM32+CBM32+GH87 (1): BC342_02970 [AOW85652.1]
CBM32+GH92+CBMnc (1): BC342_27265 [AOW89615.1]
CBM35 (3): BC342_33695 [AOW90661.1]; BC342_14750 [AOW87600.1]; BC342_11045 [AOW87013.1]
CBM48+GH13 (6): BC342_24620 [AOW91382.1]; BC342_27705 [AOW89689.1]; BC342_24675 [AOW91384.1]; BC342_27685 [AOW89686.1]; BC342_02085 [AOW85505.1]; BC342_02115 [AOW85510.1]
CBM50 (2): BC342_30525 [AOW90132.1]; BC342_14950 [AOW87633.1]
CBMnc (5): BC342_14890 [AOW91181.1]; BC342_20135 [AOW88448.1]; BC342_32645 [AOW90489.1]; BC342_14900 [AOW91182.1]; BC342_14895 [AOW87624.1]